Organism: Olleya namhaensis. Proteins placed by automatic annotation (unreviewed entries).

Sub-pathway: L-glutamate from L-proline
Step 2 of 2: L-glutamate gamma-semialdehyde dehydrogenase (EC 1.2.1.88). Genes: SAMN05443431_11067 (A0A1I3SFZ6)
  L-glutamate 5-semialdehyde + NAD(+) + H2O = L-glutamate + NADH + 2 H(+) [RHEA:30235]

Pathway: L-proline degradation into L-glutamate (amino-acid degradation) in Olleya namhaensis.
